Pentose phosphate pathway in Limisphaera ngatamarikiensis

Class: Carbohydrate degradation. Proteins placed by automatic annotation (unreviewed entries).

Sub-pathway: D-glyceraldehyde 3-phosphate and beta-D-fructose 6-phosphate from D-ribose 5-phosphate and D-xylulose 5-phosphate (non-oxidative stage)
Step 2 of 3: transaldolase (EC 2.2.1.2). Genes: fsa (G4L39_10350, A0A6M1RYH3)
  D-sedoheptulose 7-phosphate + D-glyceraldehyde 3-phosphate = D-erythrose 4-phosphate + beta-D-fructose 6-phosphate [RHEA:17053]

Sub-pathway: D-ribulose 5-phosphate from D-glucose 6-phosphate (oxidative stage)
Step 1 of 3: glucose-6-phosphate dehydrogenase (NADP(+)) (EC 1.1.1.49); glucose-6-phosphate dehydrogenase [NAD(P)(+)] (EC 1.1.1.363). Genes: zwf (G4L39_09455, A0A6M1RQ23)
  D-glucose 6-phosphate + NADP(+) = 6-phospho-D-glucono-1,5-lactone + NADPH + H(+) [RHEA:15841]
Step 2 of 3: 6-phosphogluconolactonase (EC 3.1.1.31). Genes: pgl (G4L39_09450, A0A6M1RHU2)
  6-phospho-D-glucono-1,5-lactone + H2O = 6-phospho-D-gluconate + H(+) [RHEA:12556]
Step 3 of 3: phosphogluconate dehydrogenase (NADP(+)-dependent, decarboxylating) (EC 1.1.1.44). Genes: gnd (G4L39_02825, A0A6M1RSL4)
  6-phospho-D-gluconate + NADP(+) = D-ribulose 5-phosphate + CO2 + NADPH [RHEA:10116]
